Organism: Candidatus Moranbacteria bacterium, genome GCA_016699385.1 (Other_Bacteria); 10 of 21 orthologous groups of one pathway present.

- TufA, Translation elongation factor EF-Tu, a GTPase (COG0050): IPJ67_01135 (QQR77735.1, 396 aa)
- Pth, Peptidyl-tRNA hydrolase (COG0193; EC 3.1.1.29): IPJ67_00405 (QQR77602.1, 185 aa)
- PrfA, Protein chain release factor RF1 (COG0216): IPJ67_03875 (QQR77253.1, 364 aa)
- Efp, Translation elongation factor P (EF-P)/translation initiation factor 5A (eIF-5A) (COG0231): IPJ67_00375 (QQR77597.1, 185 aa)
- Tsf, Translation elongation factor EF-Ts (COG0264): IPJ67_03860 (QQR77250.1, 196 aa)
- InfC, Translation initiation factor IF-3 (COG0290): IPJ67_03620 (QQR77207.1, 182 aa)
- InfA, Translation initiation factor IF-1 (COG0361): IPJ67_02445 (QQR77981.1, 75 aa)
- FusA, Translation elongation factor EF-G, a GTPase (COG0480): IPJ67_00535 (QQR77627.1, 696 aa)
- InfB, Translation initiation factor IF-2, a GTPase (COG0532): IPJ67_04415 (QQR77354.1, 591 aa)
- PrfB, Protein chain release factor PrfB (COG1186): IPJ67_01780 (QQR78029.1, 346 aa)
Not found in this genome: SUI1 (COG0023), SUI2 (COG1093), GCD2 (COG1184), eRF1 (COG1503), GCD7 (COG1601), TIF6 (COG1976), EFB1 (COG2092), SelB (COG3276), PrfC (COG4108), TEF1 (COG5256), GCD11 (COG5257)

Pathway or system: Translation factors.
